AGORA2 Escherichia coli Mt1B1, a genome-scale metabolic model of Escherichia coli Mt1B1: subsystems with one or two reactions

Carbon fixation pathways in prokaryotes
- 3-hydroxypropanoyl-CoA(4-) <-> H2O + acryloyl-CoA(4-) in the cytosol. 3-Hydroxypropionyl-CoA hydro-lyase, encoded by Escherichia_coli_Mt1B1__.RAST.CDS.583 or Escherichia_coli_Mt1B1__.RAST.CDS.2319.

Benzoate degradation
- CoA + 3-Oxoadipyl-CoA -> Acetyl-CoA + Succinyl-CoA in the cytosol. 3-oxoadipyl-CoA thiolase (EC 2.3.1.174), no gene assigned.

Aminobenzoate degradation
- 4-nitrophenyl phosphate(2-) + H2O -> H+ + phosphate + 4-Hydroxynitrobenzene, p-Nitrophenol in the cytosol. 4-Nitrophenyl phosphate phosphohydrolase (EC 3.1.3.1, 3.1.3.2, 3.1.3.41), encoded by Escherichia_coli_Mt1B1__.RAST.CDS.4408.
- Benzamide + H2O -> benzoate + Ammonium in the cytosol. Acylamide aminohydrolase (EC 3.5.1.4), encoded by Escherichia_coli_Mt1B1__.RAST.CDS.4607.

Beta-alanine metabolism
- 4-Aminobutanal + H2O + NAD+ -> 4-Aminobutanoate + 2 H+ + NADH in the cytosol. Aminobutyraldehyde Dehydrogenase (EC 1.2.1.-, 1.2.1.19, 1.2.1.3), encoded by Escherichia_coli_Mt1B1__.RAST.CDS.3292.
- L-aspartate + H+ -> beta-alanine + CO2 in the cytosol. Aspartate 1-Decarboxylase (EC 4.1.1.11, 4.1.1.15), encoded by Escherichia_coli_Mt1B1__.RAST.CDS.4714.

Transport, extracellular
- Benzamide [extracellular space] <-> Benzamide [periplasm]. Benzamide diffusion extracellular to periplasm, no gene assigned.

Biosynthesis of siderophore group nonribosomal peptides
- H2O + Isochorismate -> 2,3-Dihydro-2,3-dihydroxybenzoate + Pyruvate in the cytosol. isochorismatase (EC 3.3.2.1), encoded by Escherichia_coli_Mt1B1__.RAST.CDS.4225 or Escherichia_coli_Mt1B1__.RAST.CDS.605.
- 2,3-Dihydro-2,3-dihydroxybenzoate + NAD+ <-> 2,3-Dihydroxybenzoate + H+ + NADH in the cytosol. 2,3-dihydro-2,3-dihydroxybenzoate dehydrogenase (EC 1.3.1.28), encoded by Escherichia_coli_Mt1B1__.RAST.CDS.4224.

Nucleotide sugar metabolism
- dTTP + D-Glucose 1-phosphate + H+ -> dTDP-glucose(2-) + Diphosphate in the cytosol. Glucose-1-Phosphate Thymidylyltransferase (EC 2.7.7.24), encoded by Escherichia_coli_Mt1B1__.RAST.CDS.2625 or Escherichia_coli_Mt1B1__.RAST.CDS.4428 or Escherichia_coli_Mt1B1__.RAST.CDS.661.
- dTDP-glucose(2-) -> dTDP-4-dehydro-6-deoxy-alpha-D-glucose(2-) + H2O in the cytosol. DTDPglucose 4, 6-Dehydratase (EC 4.2.1.46), encoded by Escherichia_coli_Mt1B1__.RAST.CDS.2623 or Escherichia_coli_Mt1B1__.RAST.CDS.662.

tRNA Charging
- L-Glutamyl-tRNA(Glu) + H+ + NADPH -> L-Glutamate 1-semialdehyde + NADP+ + tRNA (Glu) in the cytosol. glutamyl-tRNA reductase (EC 1.2.1.70), encoded by Escherichia_coli_Mt1B1__.RAST.CDS.3472.
- ATP + L-glutamate + tRNA (Glu) -> AMP + L-Glutamyl-tRNA(Glu) + Diphosphate in the cytosol. Glutamyl-tRNA synthetase (EC 6.1.1.17), encoded by Escherichia_coli_Mt1B1__.RAST.CDS.2276.

Miscellaneous
- CO2 + H2O <-> H+ + Bicarbonate in the cytosol. Carboxylic Acid Dissociation (EC 4.2.1.1), encoded by Escherichia_coli_Mt1B1__.RAST.CDS.4719.

Drug metabolism
- ATP [cytosol] + H2O [cytosol] + potassium [periplasm] -> ADP [cytosol] + H+ [periplasm] + potassium [cytosol] + phosphate [cytosol]. H+/K+ Gastric/Non-Gastric P-ATPase And ABC ATPase, periplasmatic (EC 3.6.3.10, 3.6.3.12), no gene assigned.
- 2 H+ [periplasm] + NADH [cytosol] + NADP+ [cytosol] -> 2 H+ [cytosol] + NAD+ [cytosol] + NADPH [cytosol]. NAD(P) transhydrogenase, periplasmatic (EC 1.6.1.1), no gene assigned.

Squalene and cholesterol synthesis
- Isopentenyl diphosphate <-> Dimethylallyl diphosphate in the cytosol. Isopentenyl-Diphosphate D-Isomerase (EC 5.3.3.2), encoded by Escherichia_coli_Mt1B1__.RAST.CDS.1804.

Oxidative phosphorylation
- H2O + Diphosphate -> H+ + 2 phosphate in the cytosol. Inorganic Diphosphatase (EC 3.6.1.1), encoded by Escherichia_coli_Mt1B1__.RAST.CDS.83.

Lipoate metabolism
- ATP + Lipoate <-> lipoyl-AMP(1-) + Diphosphate in the cytosol. RE1944 (EC 2.3.1.65), encoded by Escherichia_coli_Mt1B1__.RAST.CDS.4870 or Escherichia_coli_Mt1B1__.RAST.CDS.4869.

Selenoamino acid metabolism
- ATP + H2O + Selenide -> AMP + phosphate + Selenophosphate in the cytosol. Selenophosphate Synthase (EC 2.7.9.3), encoded by Escherichia_coli_Mt1B1__.RAST.CDS.2969.

Naphthalene degradation
- Naphthyl-2-methyl-succinic acid + Succinyl-CoA <-> Naphthyl-2-methyl-succinyl-CoA + Succinate in the cytosol. Acetyl-CoA:acetoacetyl-CoA transferase, alpha subunit (EC 2.8.3.8) (EC 2.8.3.-), encoded by (Escherichia_coli_Mt1B1__.RAST.CDS.3038 or Escherichia_coli_Mt1B1__.RAST.CDS.2440) and (Escherichia_coli_Mt1B1__.RAST.CDS.2441 or Escherichia_coli_Mt1B1__.RAST.CDS.3038).